MapMan bin: Phytohormone action > salicylic acid > transport
Species: Quercus lobata
Database: MapMan bin assignment (PLAZA 5.0)
Identifier: 11.8.4
Parent bin: Phytohormone action > salicylic acid
Child terms with annotated genes: Phytohormone action > salicylic acid > transport > salicylic acid transporter (EDS5) (3)

Phytohormone action > salicylic acid > transport > salicylic acid transporter (EDS5) (3):
LOC115968754 LOC115968756 LOC115968753
